Organism: Gracilibacillus halotolerans. Proteins placed by automatic annotation (unreviewed entries).

Sub-pathway: phenylpyruvate from prephenate
Step 1 of 1: prephenate dehydratase (EC 4.2.1.51). Genes: pheA (GGQ92_000699, A0A841RIV3)
  prephenate + H(+) = 3-phenylpyruvate + CO2 + H2O [RHEA:21648]

Pathway: L-phenylalanine biosynthesis (amino-acid biosynthesis) in Gracilibacillus halotolerans.
